# Phenylalanine metabolism - Pseudomonas benzenivorans
KEGG pathway pbez00360
Organism: Pseudomonas benzenivorans (Prokaryotes > Bacteria > other Gammaproteobacteria > Pseudomonas)
The steps and any description are KEGG's general ones. This genome's genes are matched to them by orthology.
Only part of this genome's gene assignments is listed here.
Class: Metabolism > Amino acid metabolism

## Reactions
  Phenylpyruvate <=> L-Phenylalanine. L-Phenylalanine + 2-Oxoglutarate <=> Phenylpyruvate + L-Glutamate (R00694, EC 2.6.1.9). Catalysed by histidinol-phosphate aminotransferase: hisC (SBP02_08440), hisC (SBP02_16295).
  D-Phenylalanine => Phenylpyruvate. D-Phenylalanine + H2O + Quinone <=> Phenylpyruvate + Ammonia + Hydroquinone (R01374, EC 1.4.5.1). Catalysed by D-amino-acid dehydrogenase: dadA (SBP02_00865).
  Phenylpyruvate => 2-Hydroxyphenylacetate. Phenylpyruvate + Oxygen <=> 2-Hydroxyphenylacetate + CO2 (R01372, EC 1.13.11.27). Catalysed by 4-hydroxyphenylpyruvate dioxygenase: hppD (SBP02_08685).
  2-Phenylacetamide => Phenylacetic acid. 2-Phenylacetamide + H2O <=> Phenylacetic acid + Ammonia (R02540, EC 3.5.1.4). Catalysed by amidase: SBP02_05155.
  L-Phenylalanine => 2-Phenylacetamide. L-Phenylalanine + Oxygen <=> 2-Phenylacetamide + CO2 (R00698, EC 1.11.1.21). Catalysed by catalase-peroxidase: katG (SBP02_17810).
  L-Phenylalanine => L-Tyrosine. Tetrahydrobiopterin + L-Phenylalanine + Oxygen <=> Dihydrobiopterin + L-Tyrosine + H2O (R01795, EC 1.14.16.1). Catalysed by phenylalanine-4-hydroxylase: phhA (SBP02_09045).
